1-deoxy-D-xylulose 5-phosphate biosynthesis in Helicobacter acinonychis str. Sheeba

Class: Metabolic intermediate biosynthesis. Proteins placed by automatic annotation (unreviewed entries).

Sub-pathway: 1-deoxy-D-xylulose 5-phosphate from D-glyceraldehyde 3-phosphate and pyruvate
Step 1 of 1: 1-deoxy-D-xylulose-5-phosphate synthase (EC 2.2.1.7). Genes: dxs (Hac_0968, Q17X86)
  D-glyceraldehyde 3-phosphate + pyruvate + H(+) = 1-deoxy-D-xylulose 5-phosphate + CO2 [RHEA:12605]
